XMP biosynthesis via salvage pathway in Ruegeria marisrubri

Class: Purine metabolism. Proteins placed by automatic annotation (unreviewed entries).

Sub-pathway: XMP from xanthine
Step 1 of 1: xanthine phosphoribosyltransferase (EC 2.4.2.22); hypoxanthine phosphoribosyltransferase (EC 2.4.2.8). Genes: gpt (AVO45_02845, A0A101CZ06)
  XMP + diphosphate = xanthine + 5-phospho-alpha-D-ribose 1-diphosphate [RHEA:10800]
  IMP + diphosphate = hypoxanthine + 5-phospho-alpha-D-ribose 1-diphosphate [RHEA:17973]
  GMP + diphosphate = guanine + 5-phospho-alpha-D-ribose 1-diphosphate [RHEA:25424]
